XMP biosynthesis via salvage pathway in Anaerostipes rhamnosivorans

Class: Purine metabolism. Proteins placed by automatic annotation (unreviewed entries).

Sub-pathway: XMP from xanthine
Step 1 of 1: xanthine phosphoribosyltransferase (EC 2.4.2.22). Genes: xpt (AR1Y2_0182, A0A4P8I8C7)
  XMP + diphosphate = xanthine + 5-phospho-alpha-D-ribose 1-diphosphate [RHEA:10800]
